NAD(+) biosynthesis in Gymnopus androsaceus JB14

Class: Cofactor biosynthesis. Proteins placed by automatic annotation (unreviewed entries).

Sub-pathway: nicotinate D-ribonucleotide from nicotinate
Step 1 of 1: nicotinate phosphoribosyltransferase (EC 6.3.4.21). Genes: BT96DRAFT_1016905 (A0A6A4I2M9), BT96DRAFT_1013916 (A0A6A4IG42)
  5-phospho-alpha-D-ribose 1-diphosphate + nicotinate + ATP + H2O = nicotinate beta-D-ribonucleotide + ADP + phosphate + diphosphate [RHEA:36163]

Sub-pathway: quinolinate from L-kynurenine
Step 1 of 3: kynurenine 3-monooxygenase (EC 1.14.13.9). Genes: BNA4 (BT96DRAFT_920243, A0A6A4HQJ5)
  L-kynurenine + NADPH + O2 + H(+) = 3-hydroxy-L-kynurenine + NADP(+) + H2O [RHEA:20545]
Step 2 of 3: kynureninase (EC 3.7.1.3). Genes: BNA5 (BT96DRAFT_965687, A0A6A4HRC5)
  L-kynurenine + H2O = anthranilate + L-alanine + H(+) [RHEA:16813]
  3-hydroxy-L-kynurenine + H2O = 3-hydroxyanthranilate + L-alanine + H(+) [RHEA:25143]
Step 3 of 3: 3-hydroxyanthranilate 3,4-dioxygenase (EC 1.13.11.6). Genes: BNA1 (BT96DRAFT_879786, A0A6A4HVH9)
  3-hydroxyanthranilate + O2 = (2Z,4Z)-2-amino-3-carboxymuconate 6-semialdehyde [RHEA:17953]

Sub-pathway: nicotinate D-ribonucleotide from quinolinate
Step 1 of 1: nicotinate-nucleotide diphosphorylase (carboxylating) (EC 2.4.2.19). Genes: BT96DRAFT_969821 (A0A6A4IMU4)
  nicotinate beta-D-ribonucleotide + CO2 + diphosphate = quinolinate + 5-phospho-alpha-D-ribose 1-diphosphate + 2 H(+) [RHEA:12733]

Sub-pathway: deamido-NAD(+) from nicotinate D-ribonucleotide
Step 1 of 1: nicotinate-nucleotide adenylyltransferase (EC 2.7.7.18); nicotinamide-nucleotide adenylyltransferase (EC 2.7.7.1). Genes: BT96DRAFT_930656 (A0A6A4IGV4)
  nicotinate beta-D-ribonucleotide + ATP + H(+) = deamido-NAD(+) + diphosphate [RHEA:22860]
  beta-nicotinamide D-ribonucleotide + ATP + H(+) = diphosphate + NAD(+) [RHEA:21360]

Sub-pathway: NAD(+) from deamido-NAD(+) (L-Gln route)
Step 1 of 1: NAD(+) synthase (glutamine-hydrolyzing) (EC 6.3.5.1). Genes: BT96DRAFT_963579 (A0A6A4IAY1)
  deamido-NAD(+) + L-glutamine + ATP + H2O = L-glutamate + AMP + diphosphate + NAD(+) + H(+) [RHEA:24384]
